FAD biosynthesis in Methanimicrococcus blatticola

Class: Cofactor biosynthesis. Proteins placed by automatic annotation (unreviewed entries).

Sub-pathway: FAD from FMN
Step 1 of 1: FAD synthase (EC 2.7.7.2). Genes: ribL (C7391_0163, A0A484F5W6)
  FMN + ATP + H(+) = FAD + diphosphate [RHEA:17237]
